Organism: Pseudodesulfovibrio profundus. Proteins placed by automatic annotation (unreviewed entries).

Sub-pathway: IMP from hypoxanthine
Step 1 of 1: hypoxanthine phosphoribosyltransferase (EC 2.4.2.8). Genes: hpt (DPRO_1534, A0A2C8F773)
  GMP + diphosphate = guanine + 5-phospho-alpha-D-ribose 1-diphosphate [RHEA:25424]
  IMP + diphosphate = hypoxanthine + 5-phospho-alpha-D-ribose 1-diphosphate [RHEA:17973]

Pathway: IMP biosynthesis via salvage pathway (purine metabolism) in Pseudodesulfovibrio profundus.
